One subsystem of EMBL GEMs Rothia nasimurium PT 32, a genome-scale metabolic model of Rothia nasimurium PT 32: 4 reactions and 5 genes.
The model file names no subsystems; reactions are grouped by the subsystem or pathway that their identifiers have in BiGG, VMH, KEGG or MetaCyc, so a group may be only a fragment of its pathway.

1. Glutamine synthetase, EC 6.3.1.2
   ATP + L-Glutamate + Ammonium → ADP + L-Glutamine + H+ + Phosphate  (cytosol)
   Genes: WP_083091739.1

2. Glutaminase, EC 6.3.5.5
   L-Glutamine + H2O → L-Glutamate + Ammonium  (cytosol)
   Genes: WP_083092121.1

3. Glutamate dehydrogenase  NAD, EC 1.4.1.4
   L-Glutamate + H2O + NAD+ → 2-Oxoglutarate + H+ + NADH + Ammonium  (cytosol)
   Genes: WP_083091938.1

4. Glutamate synthase (NADPH), EC 1.4.1.13
   2-Oxoglutarate + L-Glutamine + H+ + NADPH → 2 L-Glutamate + NADP+  (cytosol)
   Genes: WP_083092996.1 and WP_083092998.1

Subsystem: Glutamate metabolism